Pyrimidine degradation in Maritalea myrionectae HL2708#5

Genome GCF_003433515.1 (Alphaproteobacteria); 6 of 7 orthologous groups present.

- SsuD, Pyrimidine monooxygenase RutA (COG2141; EC 1.14.99.46): MXMO3_RS17725 (WP_117397024.1, 451 aa)
  (1) uracil + FMNH2 + NADH + O2 = (Z)-3-ureidoacrylate + FMN + NAD(+) + H2O + H(+). (2) thymine + FMNH2 + NADH + O2 = (Z)-2-methylureidoacrylate + FMN + NAD(+) + H2O + H(+)
- PncA, Ureidoacrylate amidohydrolase (COG1335; EC 3.5.1.110): MXMO3_RS01740 (WP_117394745.1, 184 aa), MXMO3_RS18200 (WP_117397121.1, 213 aa)
  (1) (Z)-3-ureidoacrylate + H2O + H(+) = (Z)-3-aminoacrylate + NH4(+) + CO2. (2) (Z)-2-methylureidoacrylate + H2O + H(+) = (Z)-2-methylaminoacrylate + NH4(+) + CO2
- RidA, Enamine deaminase RidA (COG0251; EC 3.5.99.10): MXMO3_RS02140 (WP_117394798.1, 131 aa), MXMO3_RS06100 (WP_027834610.1, 132 aa), MXMO3_RS06895 (WP_027834478.1, 115 aa), MXMO3_RS09480 (WP_117395721.1, 154 aa), MXMO3_RS12250 (WP_117396061.1, 131 aa), MXMO3_RS14140 (WP_027833703.1, 129 aa), MXMO3_RS14590 (WP_117396345.1, 133 aa)
  (1) 2-iminobutanoate + H2O = 2-oxobutanoate + NH4(+). (2) 2-iminopropanoate + H2O = pyruvate + NH4(+)
- NfnB, Malonic semialdehyde reductase (COG0778; EC 1.1.1.298): MXMO3_RS06940 (WP_117395396.1, 231 aa), MXMO3_RS08180 (WP_117396760.1, 192 aa), MXMO3_RS17200 (WP_117396927.1, 365 aa)
  3-hydroxypropanoate + NADP(+) = 3-oxopropanoate + NADPH + H(+)
- YdfG, 3-hydroxy acid dehydrogenase (COG4221; 1.1.1.298;EC 1.1.1.381): MXMO3_RS01815 (WP_117396674.1, 252 aa), MXMO3_RS04340 (WP_117395058.1, 237 aa), MXMO3_RS14480 (WP_117396328.1, 257 aa), MXMO3_RS14755 (WP_117396369.1, 224 aa)
  3-hydroxypropanoate + NADP(+) = 3-oxopropanoate + NADPH + H(+); L-allo-threonine + NADP(+) = aminoacetone + CO2 + NADPH
- RutF, NADH-flavin reductase (COG1853; EC 1.5.1.42): MXMO3_RS03180 (WP_117394917.1, 202 aa), MXMO3_RS16015 (WP_117396527.1, 194 aa), MXMO3_RS17740 (WP_117397027.1, 168 aa)
  FMNH2 + NAD(+) = FMN + NADH + 2 H(+)
Not found in this genome: UraA (COG2233)
